One subsystem of AGORA2 Fusicatenibacter saccharivorans ERR1022437, a genome-scale metabolic model of Fusicatenibacter saccharivorans ERR1022437, version 2.01: 18 reactions and 4 genes.

1. Hydrolysis of L-alanyl-L-aspartate, EC 3.4.11.23
   L-alanyl-L-aspartate + Water <-> L-alanine + L-aspartate  (cytosol)
   Genes: (ERR1022437.contigs.RAST.CDS.3234 or ERR1022437.contigs.RAST.CDS.1380) or ERR1022437.contigs.RAST.CDS.2822 or ERR1022437.contigs.RAST.CDS.1502

2. Hydrolysis of L-alanyl-L-glutamine, EC 3.4.11.23
   L-alanyl-L-glutamine + Water <-> L-alanine + L-glutamine  (cytosol)
   Genes: (ERR1022437.contigs.RAST.CDS.3234 or ERR1022437.contigs.RAST.CDS.1380) or ERR1022437.contigs.RAST.CDS.2822 or ERR1022437.contigs.RAST.CDS.1502

3. Hydrolysis of L-alanyl-L-glutamate, EC 3.4.11.23
   L-alanyl-L-glutamate + Water <-> L-alanine + L-glutamate  (cytosol)
   Genes: (ERR1022437.contigs.RAST.CDS.1380 or ERR1022437.contigs.RAST.CDS.3234) or ERR1022437.contigs.RAST.CDS.2822 or ERR1022437.contigs.RAST.CDS.1502

4. Hydrolysis of L-alanylglycine, EC 3.4.11.23
   L-alanylglycine + Water <-> L-alanine + Glycine  (cytosol)
   Genes: (ERR1022437.contigs.RAST.CDS.1380 or ERR1022437.contigs.RAST.CDS.3234) or ERR1022437.contigs.RAST.CDS.2822 or ERR1022437.contigs.RAST.CDS.1502

5. Hydrolysis of L-alanyl-L-histidine, EC 3.4.11.23
   L-alanyl-L-histidine + Water <-> L-alanine + L-histidine  (cytosol)
   Genes: (ERR1022437.contigs.RAST.CDS.3234 or ERR1022437.contigs.RAST.CDS.1380) or ERR1022437.contigs.RAST.CDS.2822 or ERR1022437.contigs.RAST.CDS.1502

6. Hydrolysis of L-alanyl-L-leucine, EC 3.4.11.23
   L-alanyl-L-leucine + Water <-> L-alanine + L-leucine  (cytosol)
   Genes: (ERR1022437.contigs.RAST.CDS.1380 or ERR1022437.contigs.RAST.CDS.3234) or ERR1022437.contigs.RAST.CDS.2822 or ERR1022437.contigs.RAST.CDS.1502

7. Hydrolysis of L-alanyl-L-threonine, EC 3.4.11.23
   L-alanyl-L-threonine + Water <-> L-alanine + L-threonine  (cytosol)
   Genes: (ERR1022437.contigs.RAST.CDS.3234 or ERR1022437.contigs.RAST.CDS.1380) or ERR1022437.contigs.RAST.CDS.2822 or ERR1022437.contigs.RAST.CDS.1502

8. Hydrolysis of L-methionyl-L-alanine, EC 3.4.11.23
   Water + L-methionyl-L-alanine <-> L-alanine + L-methionine  (cytosol)
   Genes: (ERR1022437.contigs.RAST.CDS.3234 or ERR1022437.contigs.RAST.CDS.1380) or ERR1022437.contigs.RAST.CDS.2822 or ERR1022437.contigs.RAST.CDS.1502

9. Hydrolysis of Glycyl-L-methionine, EC 3.4.11.23
   Glycyl-L-methionine + Water <-> Glycine + L-methionine  (cytosol)
   Genes: (ERR1022437.contigs.RAST.CDS.3234 or ERR1022437.contigs.RAST.CDS.1380) or ERR1022437.contigs.RAST.CDS.2822 or ERR1022437.contigs.RAST.CDS.1502

10. Hydrolysis of Glycyl-L-asparagine, EC 3.4.11.23
   Glycyl-L-asparagine + Water <-> L-asparagine + Glycine  (cytosol)
   Genes: (ERR1022437.contigs.RAST.CDS.1380 or ERR1022437.contigs.RAST.CDS.3234) or ERR1022437.contigs.RAST.CDS.2822 or ERR1022437.contigs.RAST.CDS.1502

11. Hydrolysis of Glycyl-L-aspartate, EC 3.4.11.23
   Glycyl-L-aspartate + Water <-> L-aspartate + Glycine  (cytosol)
   Genes: (ERR1022437.contigs.RAST.CDS.1380 or ERR1022437.contigs.RAST.CDS.3234) or ERR1022437.contigs.RAST.CDS.2822 or ERR1022437.contigs.RAST.CDS.1502

12. Hydrolysis of Glycyl-L-glutamine, EC 3.4.11.23
   Glycyl-L-glutamine + Water <-> L-glutamine + Glycine  (cytosol)
   Genes: (ERR1022437.contigs.RAST.CDS.1380 or ERR1022437.contigs.RAST.CDS.3234) or ERR1022437.contigs.RAST.CDS.2822 or ERR1022437.contigs.RAST.CDS.1502

13. Hydrolysis of Glycyl-L-glutamate, EC 3.4.11.23
   Glycyl-L-glutamate + Water <-> L-glutamate + Glycine  (cytosol)
   Genes: (ERR1022437.contigs.RAST.CDS.1380 or ERR1022437.contigs.RAST.CDS.3234) or ERR1022437.contigs.RAST.CDS.2822 or ERR1022437.contigs.RAST.CDS.1502

14. Hydrolysis of Glycylleucine, EC 3.4.11.2
   Glycylleucine + Water <-> Glycine + L-leucine  (cytosol)
   Genes: (ERR1022437.contigs.RAST.CDS.3234 or ERR1022437.contigs.RAST.CDS.1380) or ERR1022437.contigs.RAST.CDS.2822 or ERR1022437.contigs.RAST.CDS.1502

15. Hydrolysis of Glycylphenylalanine, EC 3.4.11.2
   Glycylphenylalanine + Water <-> Glycine + L-phenylalanine  (cytosol)
   Genes: (ERR1022437.contigs.RAST.CDS.3234 or ERR1022437.contigs.RAST.CDS.1380) or ERR1022437.contigs.RAST.CDS.2822 or ERR1022437.contigs.RAST.CDS.1502

16. Hydrolysis of Prolylglycine, EC 3.4.13.18
   Glycylproline + Water <-> Glycine + L-proline  (cytosol)
   Genes: (ERR1022437.contigs.RAST.CDS.3234 or ERR1022437.contigs.RAST.CDS.1380) or ERR1022437.contigs.RAST.CDS.2822 or ERR1022437.contigs.RAST.CDS.1502

17. Hydrolysis of Glycyl-L-tyrosine, EC 3.4.11.23
   Glycyl-L-tyrosine + Water <-> Glycine + L-tyrosine  (cytosol)
   Genes: (ERR1022437.contigs.RAST.CDS.3234 or ERR1022437.contigs.RAST.CDS.1380) or ERR1022437.contigs.RAST.CDS.2822 or ERR1022437.contigs.RAST.CDS.1502

18. Gly-Cys aminopeptidase
   Gly-Cys + Water -> L-cysteine + Glycine  (cytosol)
   Genes: (ERR1022437.contigs.RAST.CDS.3234 or ERR1022437.contigs.RAST.CDS.1380) or ERR1022437.contigs.RAST.CDS.2822 or ERR1022437.contigs.RAST.CDS.1502

Genes: ERR1022437.contigs.RAST.CDS.3234, ERR1022437.contigs.RAST.CDS.1380, ERR1022437.contigs.RAST.CDS.2822, ERR1022437.contigs.RAST.CDS.1502

Subsystem: Peptide metabolism